One subsystem of EMBL GEMs Desulfovibrio hydrothermalis AM13 DSM 14728, a genome-scale metabolic model of Desulfovibrio hydrothermalis AM13 DSM 14728: 4 reactions and 3 genes.
The model file names no subsystems; reactions are grouped by the subsystem or pathway that their identifiers have in BiGG, VMH, KEGG or MetaCyc, so a group may be only a fragment of its pathway.

- DCMP + H+ + H2O <=> DUMP + Ammonium in the cytosol. DCMP deaminase (EC 3.5.4.12), encoded by WP_015335147.1.
- H2O + UTP => H+ + Phosphate + UDP in the cytosol. Nucleoside-triphosphatase (UTP) (EC 3.6.1.5), encoded by WP_015334616.1.
- H+ + IDP + Phosphoenolpyruvate => ITP + Pyruvate in the cytosol. Pyruvate kinase(5) (EC 2.7.1.40), encoded by WP_015334642.1.
- ITP + Uridine => H+ + IDP + UMP in the cytosol. Uridine kinase (ITP:Uridine) (EC 2.7.1.48), no gene assigned.

Subsystem: Pyrimidine metabolism